# Acarbose and validamycin biosynthesis - Chromobacterium sp. ATCC 53434
KEGG pathway chro00525
Organism: Chromobacterium sp. ATCC 53434 (Prokaryotes > Bacteria > Betaproteobacteria > Chromobacterium)
Derived from the reference map by orthology, which does not show that the pathway is active here.
Class: Metabolism > Biosynthesis of other secondary metabolites

## Reactions
- D-Glucose 1-phosphate => dTDP-glucose. dTTP + D-Glucose 1-phosphate <=> Diphosphate + dTDP-glucose (R02328, EC 2.7.7.24). Catalysed by glucose-1-phosphate thymidylyltransferase: rfbA (CXB49_17985).
- dTDP-glucose => dTDP-4-oxo-6-deoxy-D-glucose. dTDP-glucose <=> dTDP-4-oxo-6-deoxy-D-glucose + H2O (R06513, EC 4.2.1.46). Catalysed by dTDP-glucose 4,6-dehydratase: rfbB (CXB49_17975).
